CTP biosynthesis via de novo pathway in Flavobacterium cheniae

Class: Pyrimidine metabolism. Proteins placed by automatic annotation (unreviewed entries).

Sub-pathway: UDP from UMP (UMPK route)
Step 1 of 1: UMP kinase (EC 2.7.4.22). Genes: pyrH (IP97_00978, A0A562KM68)
  UMP + ATP = UDP + ADP [RHEA:24400]

Sub-pathway: CTP from UDP
Step 2 of 2: CTP synthase (glutamine hydrolyzing) (EC 6.3.4.2). Genes: pyrG (IP97_01312, A0A562KJV7)
  UTP + L-glutamine + ATP + H2O = CTP + L-glutamate + ADP + phosphate + 2 H(+) [RHEA:26426]
  L-glutamine + H2O = L-glutamate + NH4(+) [RHEA:15889]
  UTP + NH4(+) + ATP = CTP + ADP + phosphate + 2 H(+) [RHEA:16597]
